A KEGG organism pathway
Organism: Rothia mucilaginosa (Prokaryotes > Bacteria > Actinomycetota > Rothia)
Derived from the reference map by orthology, which does not show that the pathway is active here.

Reactions:
- L-Tyrosine <=> 3-(4-Hydroxyphenyl)pyruvate. L-Tyrosine + 2-Oxoglutarate <=> 3-(4-Hydroxyphenyl)pyruvate + L-Glutamate (R00734, EC 2.6.1.1, 2.6.1.9). Catalysed by aspartate aminotransferase: RMDY18_04250; histidinol-phosphate aminotransferase: RMDY18_02150.
- Prephenate => 3-(4-Hydroxyphenyl)pyruvate. Prephenate + NAD+ <=> 3-(4-Hydroxyphenyl)pyruvate + CO2 + NADH + H+ (R01728, EC 1.3.1.12). Catalysed by prephenate dehydrogenase: RMDY18_13960.

The pathway described above: Novobiocin biosynthesis - Rothia mucilaginosa
KEGG pathway rmu00401
Class: Metabolism > Biosynthesis of other secondary metabolites
